superpathway of L-asparagine biosynthesis

Organism: Ostreococcus lucimarinus
Source: OlucimarinusCyc enzyme list, placed on PMN pathways by enzyme name (computationally predicted pathway/genome database)
The source copy stores no step order; order and directions below are inferred from shared metabolites.

Reactions in order:
[L-asparagine biosynthesis II]
1. ATP + L-aspartate + ammonium => diphosphate + AMP + L-asparagine + H+ (EC 6.3.1.1; ASNSYNA-RXN)
   enzyme: asparagine synthetase, encoded by C_CHR_30124, EUGENE.0100010268, EUGENE.0500010176, EUGENE.0200010307, EUGENE1.1.0200013070
[L-asparagine biosynthesis I]
2. ATP + L-aspartate + L-glutamine + H2O => AMP + diphosphate + L-asparagine + L-glutamate + H+ (EC 6.3.5.4; ASNSYNB-RXN)
   enzyme: L-aspartate:L-glutamine amido-ligase (AMP-forming), encoded by C_CHR_30124, EUGENE.0100010268, EUGENE.0500010176, EUGENE.0200010307, EUGENE1.1.0200013070

Genes (5): C_CHR_30124, EUGENE.0100010268, EUGENE.0500010176, EUGENE.0200010307, EUGENE1.1.0200013070

Identifier: PWY0-1325
Pathway class: L-asparagine Biosynthesis
Sub-pathways: L-asparagine biosynthesis II; L-asparagine biosynthesis I
Evidence in the reference record: computational

Summary (from the reference record of this pathway):
L-asparagine is synthesized in Escherichia coli from L-aspartate by either of two reactions, utilizing either L-glutamine or ammonia as the amino group donor. Both reactions are ATP driven and yield AMP and pyrophosphate.

The first reaction is catalyzed only by asparagine synthetase B, while the second reaction is catalyzed by both asparagine synthetase A and asparagine synthetase B,

Null mutations in both encoding genes, asnA and asnB, result in asparagine auxotrophy, as does a null mutation only in asnB under conditions of ammonia-limited growth. A null mutation only in asnA has no observable phenotype.

The only known role of asparagine in the metabolism of Escherichia coli is as a constituent of protein.

Review: Reitzer, L. (2004) "Biosynthesis of Glutamate, Aspartate, Asparagine, L-Alanine, and D-Alanine." EcoSal 3.6.1.3 [ECOSAL].
